Organism: Phyllostachys edulis
Source: MapMan bin assignment (PLAZA 5.0)

Genes assigned to this bin (1):
- PH02Gene45219

MapMan bin: Photosynthesis > photophosphorylation > Cytb6/f to PS-I electron carriers > cytochrome hemoprotein (Cytc6a)
Identifier: 1.1.3.2
Parent bin: Photosynthesis > photophosphorylation > Cytb6/f to PS-I electron carriers
